MapMan bin: DNA damage response > nucleotide excision repair (NER) > multi-functional TFIIh complex > core module
Species: Ananas comosus
Database: MapMan bin assignment (PLAZA 5.0)
Identifier: 14.6.3.2
Parent bin: DNA damage response > nucleotide excision repair (NER) > multi-functional TFIIh complex
Child terms with annotated genes: DNA damage response > nucleotide excision repair (NER) > multi-functional TFIIh complex > core module > subunit SSL1 (1); DNA damage response > nucleotide excision repair (NER) > multi-functional TFIIh complex > core module > subunit TFB1 (1); DNA damage response > nucleotide excision repair (NER) > multi-functional TFIIh complex > core module > subunit TFB2 (1); DNA damage response > nucleotide excision repair (NER) > multi-functional TFIIh complex > core module > subunit TFB4 (1); DNA damage response > nucleotide excision repair (NER) > multi-functional TFIIh complex > core module > subunit TFB5 (1)

DNA damage response > nucleotide excision repair (NER) > multi-functional TFIIh complex > core module > subunit SSL1 (1):
LOC109718971

DNA damage response > nucleotide excision repair (NER) > multi-functional TFIIh complex > core module > subunit TFB1 (1):
Aco006519

DNA damage response > nucleotide excision repair (NER) > multi-functional TFIIh complex > core module > subunit TFB2 (1):
LOC109727538

DNA damage response > nucleotide excision repair (NER) > multi-functional TFIIh complex > core module > subunit TFB4 (1):
Aco008505

DNA damage response > nucleotide excision repair (NER) > multi-functional TFIIh complex > core module > subunit TFB5 (1):
Aco027486
